AMP biosynthesis via de novo pathway in Pyrenophora seminiperda CCB06

Class: Purine metabolism. Proteins placed by automatic annotation (unreviewed entries).

Sub-pathway: AMP from IMP
Step 1 of 2: adenylosuccinate synthase (EC 6.3.4.4). Genes: GMOD_00000599 (A0A3M7M7Y7)
  IMP + L-aspartate + GTP = N(6)-(1,2-dicarboxyethyl)-AMP + GDP + phosphate + 2 H(+) [RHEA:15753]
Step 2 of 2: adenylosuccinate lyase (EC 4.3.2.2). Genes: GMOD_00003604 (A0A3M7MJ84)
  (2S)-2-[5-amino-1-(5-phospho-beta-D-ribosyl)imidazole-4-carboxamido]succinate = 5-amino-1-(5-phospho-beta-D-ribosyl)imidazole-4-carboxamide + fumarate [RHEA:23920]
  N(6)-(1,2-dicarboxyethyl)-AMP = fumarate + AMP [RHEA:16853]
